Pyridoxal 5'-phosphate salvage in Aquimarina aggregata

Class: Cofactor metabolism. Proteins placed by automatic annotation (unreviewed entries).

Sub-pathway: pyridoxal 5'-phosphate from pyridoxine 5'-phosphate
Step 1 of 1: pyridoxal 5'-phosphate synthase (EC 1.4.3.5). Genes: pdxH (AWE51_01920, A0A163CAN3)
  pyridoxine 5'-phosphate + O2 = pyridoxal 5'-phosphate + H2O2 [RHEA:15149]
  pyridoxamine 5'-phosphate + O2 + H2O = pyridoxal 5'-phosphate + H2O2 + NH4(+) [RHEA:15817]
